CTP biosynthesis via de novo pathway in Duganella rivi

Class: Pyrimidine metabolism. Proteins placed by automatic annotation (unreviewed entries).

Sub-pathway: UDP from UMP (UMPK route)
Step 1 of 1: UMP kinase (EC 2.7.4.22). Genes: pyrH (GTP45_09195, A0A7X4GNZ2)
  UMP + ATP = UDP + ADP [RHEA:24400]

Sub-pathway: CTP from UDP
Step 2 of 2: CTP synthase (glutamine hydrolyzing) (EC 6.3.4.2). Genes: pyrG (GTP45_16440, A0A7X4KBQ8)
  UTP + L-glutamine + ATP + H2O = CTP + L-glutamate + ADP + phosphate + 2 H(+) [RHEA:26426]
  UTP + NH4(+) + ATP = CTP + ADP + phosphate + 2 H(+) [RHEA:16597]
  L-glutamine + H2O = L-glutamate + NH4(+) [RHEA:15889]
